Organism: Flagellimonas allohymeniacidonis. Proteins placed by automatic annotation (unreviewed entries).

Sub-pathway: 7,8-dihydroneopterin triphosphate from GTP
Step 1 of 1: GTP cyclohydrolase I (EC 3.5.4.16). Genes: folE (EW142_02565, A0A4Q8QDZ4), folE (EW142_08200, A0A4Q8QID4), folE (EW142_06915, A0A4Q8QNF8)
  GTP + H2O = 7,8-dihydroneopterin 3'-triphosphate + formate + H(+) [RHEA:17473]

Pathway: 7,8-dihydroneopterin triphosphate biosynthesis (cofactor biosynthesis) in Flagellimonas allohymeniacidonis.
